MapMan bin: Cellular respiration > oxidative phosphorylation > cytochrome c oxidase complex > core components > component COX5b
Species: Physcomitrium patens
Database: MapMan bin assignment (PLAZA 5.0)
Identifier: 2.4.5.1.4
Parent bin: Cellular respiration > oxidative phosphorylation > cytochrome c oxidase complex > core components

Genes assigned to this bin (3):
- LOC112296099 (uncharacterized LOC112296099)
- LOC112274685 (putative cytochrome c oxidase subunit 5b-like)
- LOC112296098 (putative cytochrome c oxidase subunit 5b-like)
